A KEGG organism pathway
Organism: Strix uralensis (Ural owl) (Eukaryotes > Animals > Birds > Strigiformes)
The steps and any description are KEGG's general ones. This genome's genes are matched to them by orthology.
Only part of this genome's gene assignments is listed here.

## Genes
- POLR1A (141942406): DNA-directed RNA polymerase I subunit RPA1 [K02999; EC 2.7.7.6]
- POLR1B (141941438): DNA-directed RNA polymerase I subunit RPA2 [K03002; EC 2.7.7.6]
- POLR1F (141941068): DNA-directed RNA polymerase I subunit RPA43 [K03004]
- POLR1E (141937773): DNA-directed RNA polymerase I subunit RPA49 [K03005]
- POLR2L (141950481): DNA-directed RNA polymerases I, II, and III subunit RPABC5 [K03007]
- 141952545: DNA-directed RNA polymerase II subunit RPB11 [K03008]
- POLR2K (141950490): DNA-directed RNA polymerases I, II, and III subunit RPABC4 [K03009]
- POLR2B (141942774): DNA-directed RNA polymerase II subunit RPB2 [K03010; EC 2.7.7.6]
- POLR2C (141948749): DNA-directed RNA polymerase II subunit RPB3 [K03011]
- POLR2D (141947109): DNA-directed RNA polymerase II subunit RPB4 [K03012]
- POLR2E (141935454): DNA-directed RNA polymerases I, II, and III subunit RPABC1 [K03013]
- POLR2F (141944519): DNA-directed RNA polymerases I, II, and III subunit RPABC2 [K03014]
- POLR2H (141947235): DNA-directed RNA polymerases I, II, and III subunit RPABC3 [K03016]
- POLR3A (141945844): DNA-directed RNA polymerase III subunit RPC1 [K03018; EC 2.7.7.6]
- POLR3K (141950671): DNA-directed RNA polymerase III subunit RPC11 [K03019]
- 141949307: DNA-directed RNA polymerases I and III subunit RPAC2 [K03020]
- POLR3B (141944769): DNA-directed RNA polymerase III subunit RPC2 [K03021; EC 2.7.7.6]
- POLR3H (141944456): DNA-directed RNA polymerase III subunit RPC8 [K03022]
- POLR3GL (141936210): DNA-directed RNA polymerase III subunit RPC7 [K03024]
- POLR3F (141941375): DNA-directed RNA polymerase III subunit RPC6 [K03025]
- POLR1C (141941152): DNA-directed RNA polymerases I and III subunit RPAC1 [K03027]
- POLR3E (141950562): DNA-directed RNA polymerase III subunit RPC5 [K14721]
- CRCP (141952607): DNA-directed RNA polymerase III subunit RPC9 [K25304]

Name of this pathway: RNA polymerase - Strix uralensis (Ural owl)
KEGG pathway sura03020
Class: Genetic Information Processing > Transcription
